Organism: Amycolatopsis rhizosphaerae. Proteins placed by automatic annotation (unreviewed entries).

Member: pyrroloquinoline-quinone synthase (EC 1.3.3.11). Genes: pqqC (FNH05_08825, A0A558D510)
  6-(2-amino-2-carboxyethyl)-7,8-dioxo-1,2,3,4,7,8-hexahydroquinoline-2,4-dicarboxylate + 3 O2 = pyrroloquinoline quinone + 2 H2O2 + 2 H2O + H(+) [RHEA:10692]
Member: PqqA peptide cyclase (EC 1.21.98.4). Genes: pqqE (FNH05_08815, A0A558D521)
  [PQQ precursor protein] + S-adenosyl-L-methionine = E-Y cross-linked-[PQQ precursor protein] + 5'-deoxyadenosine + L-methionine + H(+) [RHEA:56836]
Other members. Genes: pqqD (FNH05_08820, A0A558D517), pqqA (FNH05_08835, A0A558D518), pqqB (FNH05_08830, A0A558D519)

Pathway: pyrroloquinoline quinone biosynthesis (cofactor biosynthesis) in Amycolatopsis rhizosphaerae.
